A KEGG organism pathway
Organism: Rickettsia rhipicephali (Prokaryotes > Bacteria > Alphaproteobacteria > Rickettsia)
Genes are placed on KEGG's reference pathway by orthology. The organism may not use every step.

Interactions and regulation (reference wiring, genes placed by orthology):
- MCC_02310 [pleC] activates pleD by phosphorylation.
- dnaA induces expression of MCC_05145 [dnaB].
- The complex of clpP + clpX inhibits MCC_01115 [ctrA].
- MCC_01115 [ctrA] induces expression of MCC_02460 [ftsQ], MCC_06230 [ftsZ], MCC_02465 [ftsA], MCC_03710 [ftsW], murG and pleD.

Genes:
- MCC_04070: ATP-dependent Lon protease [K01338; EC 3.4.21.53]
- clpP (MCC_04615): ATP-dependent Clp protease, protease subunit [K01358; EC 3.4.21.92]
- dnaA (MCC_05685): chromosomal replication initiator protein [K02313]
- MCC_05145: replicative DNA helicase [K02314; EC 5.6.2.3]
- pleD (MCC_02370): two-component system, cell cycle response regulator [K02488; EC 2.7.7.65]
- murG (MCC_03715): UDP-N-acetylglucosamine--N-acetylmuramyl-(pentapeptide) pyrophosphoryl-undecaprenol N-acetylglucosamine transferase [K02563; EC 2.4.1.227]
- MCC_06230: cell division protein FtsZ [K03531]
- clpX (MCC_06495): ATP-dependent Clp protease ATP-binding subunit ClpX [K03544]
- MCC_03710: peptidoglycan glycosyltransferase [K03588; EC 2.4.99.28]
- MCC_02460: cell division protein FtsQ [K03589]
- MCC_02465: cell division protein FtsA [K03590]
- MCC_00365: aspartyl protease family protein [K06985]
- MCC_02310: two-component system, cell cycle sensor histidine kinase PleC [K07716; EC 2.7.13.3]
- MCC_01690: regulator of sigma E protease [K11749; EC 3.4.24.-]
- MCC_01115: two-component system, cell cycle response regulator CtrA [K13584]

Name of this pathway: Cell cycle - Caulobacter - Rickettsia rhipicephali
KEGG pathway rre04112
Class: Cellular Processes > Cell growth and death

Cell cycle progression of Caulobacter crescentus is implemented by an elaborate transcriptional regulatory network. During the life cycle, Caulobacter divides asymmetrically producing two distinct cell types with specialized development programs. The sessile stalked cell immediately initiates a new round of division cycle, whereas the motile swarmer cell remains in the G1 phase for a defined interval before differentiating into the stalked cell and entering into the S phase. The division process is centered around three master regulator proteins, DnaA, GcrA, and CtrA. DnaA and GcrA together drive the synthesis of proteins needed to complete DNA replication. CtrA controls the transcription of a diverse group of genes, which are required for essential morphological, metabolic, and cell cycle events.
